Pentose phosphate pathway in Faecalibacter bovis ZY171143

Genome GCF_017948305.1 (Bacteroidota); 3 of 8 orthologous groups present.

- Rpe, Ribulose-5-phosphate 3-epimerase (COG0036; EC 5.1.3.1): J9309_RS03165 (WP_230476993.1, 215 aa)
  D-ribulose 5-phosphate = D-xylulose 5-phosphate
- RpiB, Ribose 5-phosphate isomerase B (COG0698; EC 5.3.1.6): J9309_RS04935 (WP_230477426.1, 144 aa)
  aldehydo-D-ribose 5-phosphate = D-ribulose 5-phosphate
- TalB, Transaldolase (COG0176; EC 2.2.1.2): J9309_RS11150 (WP_230475956.1, 218 aa)
  D-sedoheptulose 7-phosphate + D-glyceraldehyde 3-phosphate = D-erythrose 4-phosphate + beta-D-fructose 6-phosphate
Not found in this genome: Zwf (COG0364), Pgl (COG0363), Gnd (COG0362), RpiA (COG0120), TktA (COG0021)
